MapMan bin: RNA biosynthesis > RNA polymerase II-dependent transcription > upstream transcription pausing
Species: Trochodendron aralioides
Database: MapMan bin assignment (PLAZA 5.0)
Identifier: 15.3.7
Parent bin: RNA biosynthesis > RNA polymerase II-dependent transcription
Child terms with annotated genes: RNA biosynthesis > RNA polymerase II-dependent transcription > upstream transcription pausing > regulatory protein (BDR) (2)

RNA biosynthesis > RNA polymerase II-dependent transcription > upstream transcription pausing > regulatory protein (BDR) (2):
- TAR383G1012
- TAR624G0964
